Organism: Triticum aestivum

Inferred computationally, by protein orthology, from the curated rice pathway; names of forms and residue numbers follow that pathway's proteins.

Steps in order:

Reaction 1: Adenosylmethionine decarboxylase
Equation: AdoMet => CO2 + dc-AdoMet
Takes place in: cytosol
Enzyme or catalyst: adenosylmethionine decarboxylase, adenosylmethionine decarboxylase activity (EC 4.1.1.50)
Where:
  AdoMet = S-adenosyl-L-methionine zwitterion
  dc-AdoMet = S-adenosylmethioninaminium
  adenosylmethionine decarboxylase = any of Homologues of adenosinemethionine decarboxylase (LOC_Os02g39790.1), Homologues of adenosinemethionine decarboxylase (LOC_Os04g42090)
  Homologues of adenosinemethionine decarboxylase (LOC_Os02g39790.1) = any of LOC100682430, LOC123144791, LOC123127678
  Homologues of adenosinemethionine decarboxylase (LOC_Os04g42090) = any of TraesCS2A02G355400, TraesCS2D02G352900, TraesCS2B02G372900
Next: step 2
Leads on, in another pathway, to: Spermidine synthase

Reaction 2: Spermine synthase
Equation: dc-AdoMet + SPM => 5'-methylthioadenosine + SPN
Takes place in: cytosol
Enzyme or catalyst: spermidine synthase, spermine synthase activity (EC 2.5.1.22)
Where:
  SPM = spermidine(3+)
  5'-methylthioadenosine = 5'-S-methyl-5'-thioadenosine
  SPN = spermine(4+)
  spermidine synthase = any of Homologues of spermidine synthase (LOC_OS06G33710.1), Homologues of spermidine synthase (LOC_OS07G22600.1)
  Homologues of spermidine synthase (LOC_OS06G33710.1) = any of LOC123164645, LOC100682470, LOC123147926
  Homologues of spermidine synthase (LOC_OS07G22600.1) = any of LOC123165222, LOC123157056, LOC123152085, LOC123165347, LOC123152095

Genes (14): LOC100682430, LOC100682470, LOC123127678, LOC123144791, LOC123147926, LOC123152085, LOC123152095, LOC123157056, LOC123164645, LOC123165222, LOC123165347, TraesCS2A02G355400, TraesCS2B02G372900, TraesCS2D02G352900

Name of the pathway: Spermine biosynthesis
Plant Reactome R-TAE-1119317; GO: spermine biosynthetic process (GO:0006597)

Parent pathway: Amine and polyamine biosynthesis